Glycolysis/gluconeogenesis in Raoultella ornithinolytica 2 156 04 S1 C1
Subsystem of AGORA2 Raoultella ornithinolytica 2 156 04 S1 C1, a genome-scale metabolic model of Raoultella ornithinolytica 2 156 04 S1 C1, version 2.01. It holds 34 reactions and 60 genes.

1. 6-phospho-beta-glucosidase (6PHBG), EC 3.2.1.86
   Water + Salicin 6-phosphate => 2-(Hydroxymethyl)phenol + D-Glucose 6-phosphate  (cytosol)
   Genes: AB00_RS19250 or AB00_RS13020 or AB00_RS20820 or AB00_RS08985 or AB00_RS10205 or AB00_RS06670 or AB00_RS00275

2. alpha-D-Glucose 6-phosphate ketol-isomerase (G6PI), EC 5.3.1.9
   D-Glucose 6-phosphate <=> beta-D-glucose 6-phosphate  (cytosol)
   Genes: AB00_RS23930 or AB00_RS01360

3. beta-D-Glucose 6-phosphate ketol-isomerase (G6PI3), EC 5.3.1.9
   beta-D-glucose 6-phosphate <=> D-Fructose 6-phosphate  (cytosol)
   Genes: AB00_RS01360 or AB00_RS23930

4. Phosphofructokinase (PFK), EC 2.7.1.11
   ATP + D-Fructose 6-phosphate => ADP + D-Fructose 1,6-bisphosphate + proton  (cytosol)
   Genes: AB00_RS11445 or (AB00_RS01940 or AB00_RS01785)

5. Fructose-Bisphosphate Aldolase (FBA), EC 4.1.2.13
   D-Fructose 1,6-bisphosphate <=> Dihydroxyacetone phosphate + Glyceraldehyde 3-phosphate  (cytosol)
   Genes: (AB00_RS06565 or AB00_RS21705) or AB00_RS10365

6. Triose-Phosphate Isomerase (TPI), EC 5.3.1.1
   Dihydroxyacetone phosphate <=> Glyceraldehyde 3-phosphate  (cytosol)
   Genes: AB00_RS00105 or (AB00_RS16820 or AB00_RS03255)

7. Glyceraldehyde-3-Phosphate Dehydrogenase (GAPD), EC 1.2.1.12, 1.2.1.59
   Glyceraldehyde 3-phosphate + Nicotinamide adenine dinucleotide + hydrogenphosphate <=> 3-Phospho-D-glyceroyl phosphate + proton + Nicotinamide adenine dinucleotide - reduced  (cytosol)
   Genes: AB00_RS15200 or AB00_RS17510 or AB00_RS16395

8. Acylphosphatase (ACYP), EC 3.6.1.7
   3-Phospho-D-glyceroyl phosphate + Water => 3-Phospho-D-glycerate + proton + hydrogenphosphate  (cytosol)
   Genes: AB00_RS12595

9. Phosphoglycerate Kinase (PGK), EC 2.7.2.3
   3-Phospho-D-glycerate + ATP <=> 3-Phospho-D-glyceroyl phosphate + ADP  (cytosol)
   Genes: AB00_RS06560

10. Phosphoglycerate Mutase (PGM), EC 5.4.2.1, 5.4.2.11, 5.4.2.12
   D-Glycerate 2-phosphate <=> 3-Phospho-D-glycerate  (cytosol)
   Genes: (AB00_RS19610 or AB00_RS24920 or AB00_RS24075 or AB00_RS16590) or AB00_RS03455

11. Fructose-Bisphosphatase (FBP), EC 3.1.3.11
   D-Fructose 1,6-bisphosphate + Water => D-Fructose 6-phosphate + hydrogenphosphate  (cytosol)
   Genes: AB00_RS03275 or AB00_RS00380

12. Glucose-6-Phosphate Isomerase (PGI), EC 5.3.1.9
   D-Glucose 6-phosphate <=> D-Fructose 6-phosphate  (cytosol)
   Genes: AB00_RS01360 or AB00_RS23930

13. Phosphoglucomutase (PGMT), EC 5.4.2.2, 5.4.2.5, 5.4.2.8
   D-Glucose 1-phosphate <=> D-Glucose 6-phosphate  (cytosol)
   Genes: AB00_RS19845

14. Salicin 6 phosphate glucohydrolase (6PHBG2), EC 3.2.1.86
   Water + Salicin 6-phosphate => 2-(Hydroxymethyl)phenol + beta-D-glucose 6-phosphate  (cytosol)
   Genes: AB00_RS07805 or (AB00_RS08985 or AB00_RS19250 or AB00_RS13020 or AB00_RS20820 or AB00_RS06670 or AB00_RS00275 or AB00_RS10205)

15. Arbutin 6-phosphate glucohydrolase (AB6PGH), EC 3.2.1.86
   Arbutin 6-phosphate + Water => D-Glucose 6-phosphate + Hydroquinone  (cytosol)
   Genes: AB00_RS08985 or AB00_RS20820 or AB00_RS19250 or AB00_RS13020 or AB00_RS00275 or AB00_RS06670 or AB00_RS10205

16. Arbutin 6-phosphate glucohydrolase (AB6PGH2), EC 3.2.1.86
   Arbutin 6-phosphate + Water => beta-D-glucose 6-phosphate + Hydroquinone  (cytosol)
   Genes: AB00_RS07805 or (AB00_RS10205 or AB00_RS06670 or AB00_RS00275 or AB00_RS19250 or AB00_RS13020 or AB00_RS20820 or AB00_RS08985)

17. alcohol dehydrogenase (ethanol) (ALCD2x), EC 1.1.1.1, 1.1.1.71
   Ethanol + Nicotinamide adenine dinucleotide <=> Acetaldehyde + proton + Nicotinamide adenine dinucleotide - reduced  (cytosol)
   Genes: AB00_RS14545 or AB00_RS15545 or AB00_RS03175 or AB00_RS00045 or AB00_RS14980 or AB00_RS03890 or AB00_RS11375

18. Aldehyde Dehydrogenase (Acetaldehyde, NAD) (ALDD2x), EC 1.2.1.3, 1.2.1.5
   Acetaldehyde + Water + Nicotinamide adenine dinucleotide => Acetate + 2 proton + Nicotinamide adenine dinucleotide - reduced  (cytosol)
   Genes: AB00_RS20670 or AB00_RS09650 or AB00_RS10835 or AB00_RS06530 or AB00_RS06110 or AB00_RS08110

19. Acetyl Coenzyme A Synthetase (ACS), EC 6.2.1.1
   Acetate + ATP + Coenzyme A => Acetyl-CoA + AMP + Diphosphate  (cytosol)
   Genes: AB00_RS01100

20. pyruvate dehydrogenase (dihydrolipoamide) reversible (PDHbr), EC 2.3.1.12
   S-Acetyldihydrolipoamide + Coenzyme A <=> Acetyl-CoA + dihydrolipoamide  (cytosol)
   Genes: AB00_RS23500

21. Thiamin diphosphate carboxylase (THMPPC)
   Acetaldehyde + Thiamine diphosphate <=> Hydroxy ethyl Thiamin diphosphate  (cytosol)
   Genes: AB00_RS09335

22. 6-phospho-beta-glucosidase (BGLA1), EC 3.2.1.86
   6-Phospho-beta-D-glucosyl-(1,4)-D-glucose + Water => D-Glucose 6-phosphate + D-glucose  (cytosol)
   Genes: AB00_RS00275 or AB00_RS06670 or AB00_RS10205 or AB00_RS08985 or AB00_RS20820 or AB00_RS13020 or AB00_RS19250

23. aldose 1-epimerase (glucose), reversible (GALM1r), EC 5.1.3.3
   beta D-glucose <=> D-glucose  (cytosol)
   Genes: AB00_RS19605

24. Hexokinase (D-Glucose:ATP) (HEX1), EC 2.7.1.1, 2.7.1.2
   ATP + D-glucose => ADP + D-Glucose 6-phosphate + proton  (cytosol)
   Genes: AB00_RS01910 or AB00_RS09345

25. Enolase (ENO), EC 4.2.1.11
   D-Glycerate 2-phosphate <=> Water + Phosphoenolpyruvate  (cytosol)
   Genes: AB00_RS07510

26. Pyruvate Kinase (PYK), EC 2.7.1.40
   ADP + proton + Phosphoenolpyruvate => ATP + Pyruvate  (cytosol)
   Genes: AB00_RS11635 or AB00_RS18070

27. L-Lactate Dehydrogenase (LDH_L), EC 1.1.1.27
   L-lactate + Nicotinamide adenine dinucleotide <=> proton + Nicotinamide adenine dinucleotide - reduced + Pyruvate  (cytosol)
   Genes: AB00_RS13950 or AB00_RS03490

28. phosphoenolpyruvate synthase (PPS), EC 2.7.9.2
   ATP + Water + Pyruvate => AMP + 2 proton + Phosphoenolpyruvate + hydrogenphosphate  (cytosol)
   Genes: AB00_RS11560

29. fructose-1-phosphate kinase (FRUK), EC 2.7.1.56
   ATP + D-Fructose 1-phosphate => ADP + D-Fructose 1,6-bisphosphate + proton  (cytosol)
   Genes: AB00_RS10090 and unknown gene

30. Glucose-1-phosphatase, irreversible (G1PPi)
   D-Glucose 1-phosphate + Water => D-glucose + hydrogenphosphate  (cytosol)
   Genes: AB00_RS12280

31. glucose-1-phosphate adenylyltransferase (GLGC), EC 2.7.7.27
   ATP + D-Glucose 1-phosphate + proton => ADP alpha-D-glucoside(2-) + Diphosphate  (cytosol)
   Genes: unknown gene and AB00_RS04325

32. ATPD-glucose 6-phosphotransferase (HEXb), EC 2.7.1.1
   ATP + beta D-glucose => ADP + beta-D-glucose 6-phosphate + proton  (cytosol)
   Genes: AB00_RS09345 or AB00_RS01910

33. Phosphofructokinase (PFK_2), EC 2.7.1.11
   ATP + D-Tagatose 6-phosphate => ADP + proton + D-Tagatose 1,6-biphosphate  (cytosol)
   Genes: (unknown gene and AB00_RS10090) or (AB00_RS01940 or AB00_RS01785)

34. D-Glyceraldehyde:NAD+ Oxidoreductase Ec:1.2.1.3 (r0392)
   D-Glyceraldehyde + Water + Nicotinamide adenine dinucleotide <=> D-glycerate + 2 proton + Nicotinamide adenine dinucleotide - reduced  (cytosol)
   Genes: AB00_RS08110 or AB00_RS06110 or AB00_RS06530 or AB00_RS09650 or AB00_RS10835 or AB00_RS20670